Lipoprotein biosynthesis (signal peptide cleavage) in Oceanibaculum indicum P24

Class: Protein modification. Proteins placed by automatic annotation (unreviewed entries).

Other members. Genes: lspA (P24_18224, K2IYC3), lspA (P24_16437, K2JVZ3)
